Beta oxidation of even-chain fatty acids (mitochondrial) in Haemonchus contortus
Subsystem of L4mf_union_c (haecon-GEM), a genome-scale metabolic model of Haemonchus contortus. It holds 7 reactions and 9 genes.

1. (S)-Hydroxyoctanoyl-CoA hydro-lyase (MAR03150), EC 4.2.1.17
   (2E)-octenoyl-CoA + H2O -> (S)-hydroxyoctanoyl-CoA  (mitochondria)
   Genes: V3C99_004001 and V3C99_005832 and V3C99_013974
   Rhea 31199; KEGG R04746; MetaNetX MNXR97888

2. (S)-hydroxyoctanoyl-CoA:NAD+ oxidoreductase (MAR03151), EC 1.1.1.35, 1.1.1.211
   (S)-hydroxyoctanoyl-CoA + NAD+ -> 3-oxooctanoyl-CoA + H+ + NADH  (mitochondria)
   Genes: V3C99_005832 and V3C99_009075 and V3C99_018939
   Rhea 31195; KEGG R04745; MetaNetX MNXR100544

3. Hexanoyl-CoA:acetyl-CoA C-acyltransferase (MAR03153), EC 2.3.1.16, 1.1.1.211
   3-oxooctanoyl-CoA + CoA -> acetyl-CoA + hexanoyl-CoA  (mitochondria)
   Genes: V3C99_000507 and V3C99_002456 and V3C99_005832
   Rhea 31205, 31203; KEGG R04747; MetaNetX MNXR109092

4. MAR03430, EC 4.2.1.17, 1.1.1.35, 1.1.1.211, 1.3.8.7, 1.3.8.8, 1.3.8.9, 2.3.1.16
   (4Z,7Z,10Z,13Z,16Z,19Z)-docosahexaenoyl-CoA + 10 CoA + 4 FAD + 10 H2O + 10 NAD+ -> 11 acetyl-CoA + 4 FADH2 + 10 H+ + 10 NADH  (mitochondria)
   Genes: V3C99_000507 or V3C99_002456 or V3C99_004001 or V3C99_005832 or V3C99_007870 or V3C99_009075 or V3C99_013637 or V3C99_018939

5. (S)-3-Hydroxydodecanoyl-CoA hydro-lyase (MAR03136), EC 1.3.3.6, 4.2.1.17
   (2E)-dodecenoyl-CoA + H2O -> (S)-3-hydroxydodecanoyl-CoA  (mitochondria)
   Genes: V3C99_004001 and V3C99_005832 and V3C99_013974
   Rhea 31075; KEGG R04170; MetaNetX MNXR97890

6. (S)-3-hydroxydodecanoyl-CoA:NAD+ oxidoreductase (MAR03137), EC 1.1.1.35, 1.1.1.211
   (S)-3-hydroxydodecanoyl-CoA + NAD+ -> 3-oxododecanoyl-CoA + H+ + NADH  (mitochondria)
   Genes: V3C99_005832 and V3C99_009075 and V3C99_018939
   Rhea 31179; KEGG R04741; MetaNetX MNXR100546

7. Decanoyl-CoA:acetyl-CoA C-acyltransferase (MAR03139), EC 2.3.1.16, 1.1.1.211
   3-oxododecanoyl-CoA + CoA -> acetyl-CoA + decanoyl-CoA  (mitochondria)
   Genes: V3C99_000507 and V3C99_002456 and V3C99_005832
   Rhea 31185, 31183; KEGG R04742; MetaNetX MNXR95199, MNXR95200

Genes: V3C99_004001, V3C99_005832, V3C99_013974, V3C99_009075, V3C99_018939, V3C99_000507, V3C99_002456, V3C99_007870, V3C99_013637